Pyruvate metabolism in Corynebacterium mustelae DSM 45274
Subsystem of EMBL GEMs Corynebacterium mustelae DSM 45274, a genome-scale metabolic model of Corynebacterium mustelae DSM 45274. It holds 10 reactions and 10 genes.
The model file names no subsystems; reactions are grouped by the subsystem or pathway that their identifiers have in BiGG, VMH, KEGG or MetaCyc, so a group may be only a fragment of its pathway.

reaction | equation | compartment | EC | gene rule | PMID
ACKr: Acetate kinase | Acetate + ATP <=> Acetyl phosphate + ADP | cytosol | 2.7.2.15 | WP_047262923.1 or WP_047262927.1 | -
PTAr: Phosphotransacetylase | Acetyl-CoA + Phosphate <=> Acetyl phosphate + CoA | cytosol | 2.3.1.8 | WP_047262924.1 | -
ALR3: Aldose reductase (acetol) | Acetol + H+ + NADPH => (S)-Propane-1,2-diol + NADP+ | cytosol | - | - | -
DMALRED: (S)-Malate:(acceptor) oxidoreductase | FAD + L-Malate => FADH2 + Oxaloacetate | cytosol | 1.1.5.4 | WP_047262273.1 | -
OAADC: Oxaloacetate decarboxylase | H+ + Oxaloacetate => CO2 + Pyruvate | cytosol | 4.1.1.3 | WP_047261446.1 | -
PFL: Pyruvate formate lyase | CoA + Pyruvate => Acetyl-CoA + Formate | cytosol | 2.3.1.54 | WP_047261955.1 or (WP_047261953.1 and WP_047261955.1) | -
ACALD: Acetaldehyde dehydrogenase (acetylating) | Acetaldehyde + CoA + NAD+ <=> Acetyl-CoA + H+ + NADH | cytosol | 1.2.1.10 | WP_047263159.1 | -
SUCOAACTr: Succinyl-CoA:acetate CoA transferase | Acetate + Succinyl-CoA <=> Acetyl-CoA + Succinate | cytosol | 2.8.3.18 | WP_047262815.1 | -
ALCD2ir: Alcohol dehydrogenase  reverse rxn  acetaldehyde   ethanol | Acetaldehyde + H+ + NADH => Ethanol + NAD+ | cytosol | 1.1.1.71 | WP_047262949.1 | -
ALCD2x: Alcohol dehydrogenase (ethanol) | Ethanol + NAD+ <=> Acetaldehyde + H+ + NADH | cytosol | 1.1.1.71 | WP_047262949.1 | -